Adenosylcobalamin biosynthesis in Methylobacillus flagellatus KT

Class: Cofactor biosynthesis. Proteins placed by automatic annotation (unreviewed entries).

Sub-pathway: adenosylcobalamin from cob(II)yrinate a,c-diamide
Step 2 of 7: corrinoid adenosyltransferase (EC 2.5.1.17). Genes: Mfla_0120 (Q1GXH6)
  2 cob(II)alamin + reduced [electron-transfer flavoprotein] + 2 ATP = 2 adenosylcob(III)alamin + 2 triphosphate + oxidized [electron-transfer flavoprotein] + 3 H(+) [RHEA:28671]
  2 cob(II)yrinate a,c diamide + reduced [electron-transfer flavoprotein] + 2 ATP = 2 adenosylcob(III)yrinate a,c-diamide + 2 triphosphate + oxidized [electron-transfer flavoprotein] + 3 H(+) [RHEA:11528]
Step 5 of 7: adenosylcobinamide-phosphate guanylyltransferase (EC 2.7.7.62); adenosylcobinamide kinase (EC 2.7.1.156). Genes: Mfla_0113 (Q1GXI3)
  adenosylcob(III)inamide phosphate + GTP + H(+) = adenosylcob(III)inamide-GDP + diphosphate [RHEA:22712]
  adenosylcob(III)inamide + ATP = adenosylcob(III)inamide phosphate + ADP + H(+) [RHEA:15769]
  adenosylcob(III)inamide + GTP = adenosylcob(III)inamide phosphate + GDP + H(+) [RHEA:15765]
Step 7 of 7: adenosylcobinamide-GDP ribazoletransferase (EC 2.7.8.26). Genes: cobS (Mfla_0099, Q1GXF9)
  alpha-ribazole 5'-phosphate + adenosylcob(III)inamide-GDP = adenosylcob(III)alamin 5'-phosphate + GMP + H(+) [RHEA:23560]
  alpha-ribazole + adenosylcob(III)inamide-GDP = adenosylcob(III)alamin + GMP + H(+) [RHEA:16049]

Not placed at a step:
Member: threonine-phosphate decarboxylase (EC 4.1.1.81). Genes: Mfla_0101 (Q1GXH5)
  O-phospho-L-threonine + H(+) = (R)-1-aminopropan-2-yl phosphate + CO2 [RHEA:11492]
Other members. Genes: cobD (Mfla_0102, Q1GXH4), cobD (Mfla_2432, Q1GYJ0)
